Regulon: Glyma.14G214500 targets
Species: Glycine max
Database: PlantRegMap
Method: promoter motif matches that lie in conserved elements or pass the FunTFBS conservation filter

Targets with a functional binding site (FunTFBS) (67):
Glyma.07G062800 Glyma.09G194100 Glyma.08G265100 Glyma.13G015500 Glyma.01G106100 Glyma.16G135100 Glyma.02G054900 Glyma.20G039500 Glyma.09G024900 Glyma.11G197900 Glyma.18G033700 Glyma.08G189800 Glyma.03G031700 Glyma.14G190900 Glyma.06G292900 Glyma.09G035700 Glyma.10G139800 Glyma.11G148100 Glyma.15G252000 Glyma.07G161900 Glyma.13G013000 Glyma.03G223000 Glyma.05G049600 Glyma.16G107700 Glyma.12G151300
Glyma.13G103200 Glyma.05G108400 Glyma.11G162500 Glyma.08G143400 Glyma.15G263300 Glyma.02G049000 Glyma.17G158600 Glyma.16G125500 Glyma.01G164300 Glyma.10G064500 Glyma.04G183300 Glyma.04G047400 Glyma.12G113100 Glyma.04G107600 Glyma.06G158800 Glyma.13G023800 Glyma.12G086800 Glyma.13G015000 Glyma.12G085500 Glyma.11G061000 Glyma.10G154100 Glyma.10G139700 Glyma.06G029100 Glyma.13G012500 Glyma.08G260400
Glyma.18G073400 Glyma.06G302400 Glyma.18G109600 Glyma.08G138800 Glyma.17G237000 Glyma.11G033200 Glyma.11G119800 Glyma.13G015700 Glyma.18G277200 Glyma.15G080300 Glyma.01G156100 Glyma.02G233900 Glyma.10G116900 Glyma.13G023700 Glyma.13G012800 Glyma.04G029100 Glyma.09G028700

Targets with a motif in a conserved element (401):
Glyma.01G016300, Glyma.01G067400, Glyma.01G073600, Glyma.01G075200, Glyma.01G077100, Glyma.01G082200, Glyma.01G104100, Glyma.01G106000, Glyma.01G112800, Glyma.01G113900, Glyma.01G133200, Glyma.01G139600, Glyma.01G155100, Glyma.01G185800, Glyma.01G224600, Glyma.01G226000, Glyma.01G228700, Glyma.01G229300, Glyma.01G232400, Glyma.02G000500, Glyma.02G036300, Glyma.02G051100, Glyma.02G058500, Glyma.02G062700, Glyma.02G066700,
Glyma.02G070000, Glyma.02G080300, Glyma.02G107100, Glyma.02G123800, Glyma.02G129400, Glyma.02G129900, Glyma.02G147100, Glyma.02G147900, Glyma.02G157500, Glyma.02G164200, Glyma.02G166400, Glyma.02G179000, Glyma.02G206000, Glyma.02G206100, Glyma.02G214500, Glyma.02G215000, Glyma.02G236500, Glyma.02G242600, Glyma.02G254400, Glyma.02G269900, Glyma.02G274500, Glyma.02G279300, Glyma.02G296900, Glyma.02G305800, Glyma.02G307300,
Glyma.03G004300, Glyma.03G010400, Glyma.03G014800, Glyma.03G017100, Glyma.03G017800, Glyma.03G019800, Glyma.03G021300, Glyma.03G027400, Glyma.03G042000, Glyma.03G062600, Glyma.03G065100, Glyma.03G077900, Glyma.03G080100, Glyma.03G097300, Glyma.03G100400, Glyma.03G159400, Glyma.03G161900, Glyma.03G164200, Glyma.03G196200, Glyma.03G203500, Glyma.03G206200, Glyma.03G222100, Glyma.03G222200, Glyma.03G242900, Glyma.03G250800,
Glyma.04G013400, Glyma.04G018400, Glyma.04G029600, Glyma.04G049700, Glyma.04G050500, Glyma.04G054200, Glyma.04G084700, Glyma.04G090000, Glyma.04G104900, Glyma.04G105900, Glyma.04G107500, Glyma.04G119700, Glyma.04G131500, Glyma.04G155000, Glyma.04G179200, Glyma.04G206100, Glyma.04G206700, Glyma.04G211800, Glyma.04G217000, Glyma.04G231900, Glyma.04G236200, Glyma.04G256100, Glyma.04G256300, Glyma.05G027100, Glyma.05G095900,
Glyma.05G109000, Glyma.05G135600, Glyma.05G139200, Glyma.05G139600, Glyma.05G142600, Glyma.05G151400, Glyma.05G176800, Glyma.05G183000, Glyma.05G187300, Glyma.05G191300, Glyma.05G193900, Glyma.05G210200, Glyma.05G217000, Glyma.05G223500, Glyma.05G227500, Glyma.05G241900, Glyma.05G247000, Glyma.06G018700, Glyma.06G028900, Glyma.06G029600, Glyma.06G032500, Glyma.06G036900, Glyma.06G044000, Glyma.06G050200, Glyma.06G057800,
Glyma.06G067100, Glyma.06G068700, Glyma.06G105900, Glyma.06G117700, Glyma.06G145500, Glyma.06G151800, Glyma.06G154500, Glyma.06G181100, Glyma.06G191200, Glyma.06G217600, Glyma.06G221600, Glyma.06G225100, Glyma.06G268200, Glyma.07G003400, Glyma.07G004000, Glyma.07G052700, Glyma.07G057200, Glyma.07G082100, Glyma.07G104300, Glyma.07G110100, Glyma.07G120100, Glyma.07G136700, Glyma.07G145200, Glyma.07G156900, Glyma.07G190100,
Glyma.07G198300, Glyma.07G214700, Glyma.07G220000, Glyma.07G221300, Glyma.07G229700, Glyma.07G250100, Glyma.07G258100, Glyma.07G259700, Glyma.08G008500, Glyma.08G021800, Glyma.08G035900, Glyma.08G049400, Glyma.08G094900, Glyma.08G105700, Glyma.08G108200, Glyma.08G132600, Glyma.08G145600, Glyma.08G170300, Glyma.08G209800, Glyma.08G232500, Glyma.08G245700, Glyma.08G248500, Glyma.08G258700, Glyma.08G261100, Glyma.08G266100,
Glyma.08G273300, Glyma.08G308000, Glyma.08G340200, Glyma.08G361400, Glyma.09G010100, Glyma.09G126800, Glyma.09G130000, Glyma.09G144000, Glyma.09G188900, Glyma.09G195900, Glyma.09G217900, Glyma.09G219000, Glyma.09G244100, Glyma.09G254400, Glyma.10G014100, Glyma.10G058200, Glyma.10G081500, Glyma.10G082000, Glyma.10G087200, Glyma.10G097600, Glyma.10G098500, Glyma.10G098600, Glyma.10G110100, Glyma.10G111900, Glyma.10G174100,
Glyma.10G184900, Glyma.10G209800, Glyma.10G214700, Glyma.10G245100, Glyma.10G255800, Glyma.10G271500, Glyma.10G288100, Glyma.11G010500, Glyma.11G069700, Glyma.11G069800, Glyma.11G073800, Glyma.11G074600, Glyma.11G086900, Glyma.11G132100, Glyma.11G132600, Glyma.11G145800, Glyma.11G148300, Glyma.11G159300, Glyma.11G161000, Glyma.11G180300, Glyma.11G182600, Glyma.11G199300, Glyma.11G201900, Glyma.11G213200, Glyma.11G230200,
Glyma.12G000500, Glyma.12G004700, Glyma.12G008500, Glyma.12G011600, Glyma.12G032700, Glyma.12G049700, Glyma.12G056700, Glyma.12G069800, Glyma.12G070900, Glyma.12G073100, Glyma.12G089900, Glyma.12G136100, Glyma.12G179300, Glyma.12G190600, Glyma.12G192700, Glyma.13G034000, Glyma.13G039100, Glyma.13G039900, Glyma.13G047400, Glyma.13G058900, Glyma.13G070300, Glyma.13G076100, Glyma.13G096500, Glyma.13G098400, Glyma.13G103000,
Glyma.13G110200, Glyma.13G116100, Glyma.13G145000, Glyma.13G145800, Glyma.13G157100, Glyma.13G186100, Glyma.13G206700, Glyma.13G207100, Glyma.13G209100, Glyma.13G218700, Glyma.13G219300, Glyma.13G220700, Glyma.13G230400, Glyma.13G230500, Glyma.13G232400, Glyma.13G235100, Glyma.13G236200, Glyma.13G237600, Glyma.13G244700, Glyma.13G251500, Glyma.13G277800, Glyma.13G283300, Glyma.13G290200, Glyma.13G311100, Glyma.13G319000,
Glyma.13G319100, Glyma.13G321300, Glyma.13G340800, Glyma.13G341000, Glyma.13G350000, Glyma.13G366400, Glyma.14G008400, Glyma.14G009900, Glyma.14G035400, Glyma.14G058500, Glyma.14G062000, Glyma.14G108200, Glyma.14G138600, Glyma.14G157200, Glyma.14G159600, Glyma.14G173500, Glyma.14G176600, Glyma.14G198600, Glyma.14G205200, Glyma.15G034300, Glyma.15G077000, Glyma.15G077500, Glyma.15G093400, Glyma.15G095600, Glyma.15G113700,
Glyma.15G130700, Glyma.15G140600, Glyma.15G150300, Glyma.15G158200, Glyma.15G164000, Glyma.15G169600, Glyma.15G186600, Glyma.15G189100, Glyma.15G191800, Glyma.15G196600, Glyma.15G223800, Glyma.15G225600, Glyma.15G229300, Glyma.15G251100, Glyma.16G022500, Glyma.16G026200, Glyma.16G043800, Glyma.16G053600, Glyma.16G072100, Glyma.16G101800, Glyma.16G103900, Glyma.16G112000, Glyma.16G112100, Glyma.16G147800, Glyma.16G151500,
Glyma.16G164200, Glyma.16G170400, Glyma.16G181400, Glyma.16G209700, Glyma.16G210700, Glyma.17G012000, Glyma.17G039000, Glyma.17G049500, Glyma.17G056000, Glyma.17G061400, Glyma.17G063000, Glyma.17G064600, Glyma.17G066700, Glyma.17G072000, Glyma.17G077200, Glyma.17G099600, Glyma.17G125500, Glyma.17G129600, Glyma.17G131200, Glyma.17G206900, Glyma.17G210600, Glyma.17G213100, Glyma.17G245100, Glyma.18G032700, Glyma.18G033000,
Glyma.18G038700, Glyma.18G050300, Glyma.18G071000, Glyma.18G099500, Glyma.18G104300, Glyma.18G119100, Glyma.18G154900, Glyma.18G190000, Glyma.18G233900, Glyma.18G276600, Glyma.18G280500, Glyma.18G282800, Glyma.18G284400, Glyma.18G300300, Glyma.19G000800, Glyma.19G021500, Glyma.19G027100, Glyma.19G027500, Glyma.19G038400, Glyma.19G038900, Glyma.19G050300, Glyma.19G061000, Glyma.19G081800, Glyma.19G088100, Glyma.19G097300,
Glyma.19G105300, Glyma.19G108400, Glyma.19G122500, Glyma.19G128500, Glyma.19G145700, Glyma.19G155500, Glyma.19G165600, Glyma.19G204000, Glyma.19G233100, Glyma.19G240800, Glyma.20G018200, Glyma.20G026200, Glyma.20G029900, Glyma.20G080600, Glyma.20G102500, Glyma.20G109000, Glyma.20G132400, Glyma.20G149500, Glyma.20G156300, Glyma.20G172800, Glyma.20G180100, Glyma.20G180800, Glyma.20G185000, Glyma.20G242000, Glyma.U021900,
Glyma.U033500
